Organism: Pseudomonas azotoformans. Proteins placed by automatic annotation (unreviewed entries).

Sub-pathway: (S)-malate from isocitrate
Step 2 of 2: malate synthase (EC 2.3.3.9). Genes: glcB (BLL37_13245, A0A1V2JKG0)
  glyoxylate + acetyl-CoA + H2O = (S)-malate + CoA + H(+) [RHEA:18181]

Pathway: glyoxylate cycle (carbohydrate metabolism) in Pseudomonas azotoformans.
